Pathway: Metabolism of xenobiotics by cytochrome P450 - Dasypus novemcinctus (nine-banded armadillo)
KEGG pathway dnm00980
Organism: Dasypus novemcinctus (nine-banded armadillo) (Eukaryotes > Animals > Mammals > other Eutheria)
Projected from a reference pathway through KEGG orthologs, so not all of it need apply to this organism.
Class: Metabolism > Xenobiotics biodegradation and metabolism

Reactions
- Naphthalene => (1S,2R)-Naphthalene 1,2-oxide + (1R,2S)-Naphthalene 1,2-oxide. Naphthalene + NADPH + Oxygen + H+ <=> (1R,2S)-Naphthalene 1,2-oxide + NADP+ + H2O (R07000, EC 1.14.14.1, 1.14.14.-). Catalysed by cytochrome P450 family 1 subfamily A1: CYP1A1 (101423437); cytochrome P450 family 1 subfamily A2: 101424165, 101426385, 101432104; cytochrome P450 family 2 subfamily E1: CYP2E1 (101420221); cytochrome P450 family 2 subfamily S1: CYP2S1 (101438609).
- (1R,2S)-Naphthalene 1,2-oxide => (1R)-Hydroxy-(2R)-glutathionyl-1,2-dihydronaphthalene. (1R,2S)-Naphthalene 1,2-oxide + Glutathione <=> (1R)-Hydroxy-(2R)-glutathionyl-1,2-dihydronaphthalene (R07002, EC 2.5.1.18). Catalysed by glutathione S-transferase: MGST1 (101411152), MGST2 (101420329), MGST3 (101425473), 101430257, 101430967, 101432311, GSTO1 (101433517), GSTO2 (101433952), GSTM3 (101437181), 101437898, 101438498, 101440630, 101441352, 101442377, 101443282, 101443718, 101443729, GSTT2B (101444469); prostaglandin-H2 D-isomerase / glutathione transferase: HPGDS (101418256); glutathione S-transferase kappa 1: GSTK1 (101433125); glutathione S-transferase P: 101436889, 101437314.
- (1R,2S)-Naphthalene 1,2-oxide => 1,2-Dihydronaphthalene-1,2-diol. (1R,2S)-Naphthalene 1,2-oxide + H2O <=> 1,2-Dihydronaphthalene-1,2-diol (R07013, EC 3.3.2.9). Catalysed by microsomal epoxide hydrolase: EPHX1 (101418215).
- 1,2-Dihydronaphthalene-1,2-diol => Naphthalene-1,2-diol. 1,2-Dihydronaphthalene-1,2-diol + NADP+ <=> Naphthalene-1,2-diol + NADPH + H+ (R07015, EC 1.3.1.20). Catalysed by dihydrodiol dehydrogenase / D-xylose 1-dehydrogenase (NADP): DHDH (101433194).
- (1S,2R)-Naphthalene 1,2-oxide => (1R)-Glutathionyl-(2R)-hydroxy-1,2-dihydronaphthalene. (1S,2R)-Naphthalene 1,2-oxide + Glutathione <=> (1R)-Glutathionyl-(2R)-hydroxy-1,2-dihydronaphthalene (R07003, EC 2.5.1.18). Catalysed by glutathione S-transferase: MGST1, MGST2, MGST3, 101430257, 101430967, 101432311, GSTO1, GSTO2, GSTM3, 101437898, 101438498, 101440630, 101441352, 101442377, 101443282, 101443718, 101443729, GSTT2B; prostaglandin-H2 D-isomerase / glutathione transferase: HPGDS; glutathione S-transferase kappa 1: GSTK1; glutathione S-transferase P: 101436889, 101437314.
- (1S,2R)-Naphthalene 1,2-oxide => (1S)-Hydroxy-(2S)-glutathionyl-1,2-dihydronaphthalene. (1S,2R)-Naphthalene 1,2-oxide + Glutathione <=> (1S)-Hydroxy-(2S)-glutathionyl-1,2-dihydronaphthalene (R07004, EC 2.5.1.18). Catalysed by glutathione S-transferase: MGST1, MGST2, MGST3, 101430257, 101430967, 101432311, GSTO1, GSTO2, GSTM3, 101437898, 101438498, 101440630, 101441352, 101442377, 101443282, 101443718, 101443729, GSTT2B; prostaglandin-H2 D-isomerase / glutathione transferase: HPGDS; glutathione S-transferase kappa 1: GSTK1; glutathione S-transferase P: 101436889, 101437314.
- (1S,2R)-Naphthalene 1,2-oxide => 1,2-Dihydronaphthalene-1,2-diol. (1S,2R)-Naphthalene 1,2-oxide + H2O <=> 1,2-Dihydronaphthalene-1,2-diol (R07014, EC 3.3.2.9). Catalysed by microsomal epoxide hydrolase: EPHX1.
- Naphthalene => (1S,2R)-Naphthalene 1,2-oxide + (1R,2S)-Naphthalene 1,2-oxide. Naphthalene + NADPH + Oxygen + H+ <=> (1S,2R)-Naphthalene 1,2-oxide + NADP+ + H2O (R07001, EC 1.14.14.1, 1.14.14.-). Catalysed by cytochrome P450 family 1 subfamily A1: CYP1A1; cytochrome P450 family 1 subfamily A2: 101424165, 101426385, 101432104; cytochrome P450 family 2 subfamily E1: CYP2E1; cytochrome P450 family 2 subfamily S1: CYP2S1.
- 1-Nitronaphthalene => 1-Nitronaphthalene-5,6-oxide + 1-Nitronaphthalene-7,8-oxide. 1-Nitronaphthalene + NADPH + Oxygen + H+ <=> 1-Nitronaphthalene-7,8-oxide + NADP+ + H2O (R07021, EC 1.14.14.1, 1.14.14.-). Catalysed by cytochrome P450 family 1 subfamily A1: CYP1A1; cytochrome P450 family 1 subfamily A2: 101424165, 101426385, 101432104; cytochrome P450 family 2 subfamily E1: CYP2E1.
- 1-Nitronaphthalene-7,8-oxide => 1-Nitro-7-hydroxy-8-glutathionyl-7,8-dihydronaphthalene. 1-Nitronaphthalene-7,8-oxide + Glutathione <=> 1-Nitro-7-hydroxy-8-glutathionyl-7,8-dihydronaphthalene (R07023, EC 2.5.1.18). Catalysed by glutathione S-transferase: MGST1, MGST2, MGST3, 101430257, 101430967, 101432311, GSTO1, GSTO2, GSTM3, 101437898, 101438498, 101440630, 101441352, 101442377, 101443282, 101443718, 101443729, GSTT2B; prostaglandin-H2 D-isomerase / glutathione transferase: HPGDS; glutathione S-transferase kappa 1: GSTK1; glutathione S-transferase P: 101436889, 101437314.
- 1-Nitronaphthalene-7,8-oxide => 1-Nitro-7-glutathionyl-8-hydroxy-7,8-dihydronaphthalene. 1-Nitronaphthalene-7,8-oxide + Glutathione <=> 1-Nitro-7-glutathionyl-8-hydroxy-7,8-dihydronaphthalene (R07024, EC 2.5.1.18). Catalysed by glutathione S-transferase: MGST1, MGST2, MGST3, 101430257, 101430967, 101432311, GSTO1, GSTO2, GSTM3, 101437898, 101438498, 101440630, 101441352, 101442377, 101443282, 101443718, 101443729, GSTT2B; prostaglandin-H2 D-isomerase / glutathione transferase: HPGDS; glutathione S-transferase kappa 1: GSTK1; glutathione S-transferase P: 101436889, 101437314.
- 1-Nitronaphthalene-5,6-oxide => 1-Nitro-5-hydroxy-6-glutathionyl-5,6-dihydronaphthalene. 1-Nitronaphthalene-5,6-oxide + Glutathione <=> 1-Nitro-5-hydroxy-6-glutathionyl-5,6-dihydronaphthalene (R07025, EC 2.5.1.18). Catalysed by glutathione S-transferase: MGST1, MGST2, MGST3, 101430257, 101430967, 101432311, GSTO1, GSTO2, GSTM3, 101437898, 101438498, 101440630, 101441352, 101442377, 101443282, 101443718, 101443729, GSTT2B; prostaglandin-H2 D-isomerase / glutathione transferase: HPGDS; glutathione S-transferase kappa 1: GSTK1; glutathione S-transferase P: 101436889, 101437314.
- 1-Nitronaphthalene-5,6-oxide => 1-Nitro-5-glutathionyl-6-hydroxy-5,6-dihydronaphthalene. 1-Nitronaphthalene-5,6-oxide + Glutathione <=> 1-Nitro-5-glutathionyl-6-hydroxy-5,6-dihydronaphthalene (R07026, EC 2.5.1.18). Catalysed by glutathione S-transferase: MGST1, MGST2, MGST3, 101430257, 101430967, 101432311, GSTO1, GSTO2, GSTM3, 101437898, 101438498, 101440630, 101441352, 101442377, 101443282, 101443718, 101443729, GSTT2B; prostaglandin-H2 D-isomerase / glutathione transferase: HPGDS; glutathione S-transferase kappa 1: GSTK1; glutathione S-transferase P: 101436889, 101437314.
- 1-Nitronaphthalene-5,6-oxide => 1-Nitro-5,6-dihydroxy-dihydronaphthalene. 1-Nitronaphthalene-5,6-oxide + H2O <=> 1-Nitro-5,6-dihydroxy-dihydronaphthalene (R07027, EC 3.3.2.9). Catalysed by microsomal epoxide hydrolase: EPHX1.
- 1-Nitronaphthalene => 1-Nitronaphthalene-5,6-oxide + 1-Nitronaphthalene-7,8-oxide. 1-Nitronaphthalene + NADPH + Oxygen + H+ <=> 1-Nitronaphthalene-5,6-oxide + NADP+ + H2O (R07022, EC 1.14.14.1, 1.14.14.-). Catalysed by cytochrome P450 family 1 subfamily A1: CYP1A1; cytochrome P450 family 1 subfamily A2: 101424165, 101426385, 101432104; cytochrome P450 family 2 subfamily E1: CYP2E1.
- Bromobenzene => Bromobenzene-3,4-oxide. Bromobenzene + NADPH + Oxygen + H+ <=> Bromobenzene-3,4-oxide + NADP+ + H2O (R07066, EC 1.14.14.-). Catalysed by cytochrome P450 family 2 subfamily E1: CYP2E1.
- Bromobenzene-3,4-oxide => 3,4-Dihydro-3-hydroxy-4-S-glutathionyl bromobenzene. Bromobenzene-3,4-oxide + Glutathione <=> 3,4-Dihydro-3-hydroxy-4-S-glutathionyl bromobenzene (R07069, EC 2.5.1.18). Catalysed by glutathione S-transferase: MGST1, MGST2, MGST3, 101430257, 101430967, 101432311, GSTO1, GSTO2, GSTM3, 101437898, 101438498, 101440630, 101441352, 101442377, 101443282, 101443718, 101443729, GSTT2B; prostaglandin-H2 D-isomerase / glutathione transferase: HPGDS; glutathione S-transferase kappa 1: GSTK1; glutathione S-transferase P: 101436889, 101437314.
- Bromobenzene-3,4-oxide => Bromobenzene-3,4-dihydrodiol. Bromobenzene-3,4-oxide + H2O <=> Bromobenzene-3,4-dihydrodiol (R07071, EC 3.3.2.9). Catalysed by microsomal epoxide hydrolase: EPHX1.
- 4-Bromophenol => 4-Bromophenol-2,3-epoxide. 4-Bromophenol + NADPH + Oxygen + H+ <=> 4-Bromophenol-2,3-epoxide + NADP+ + H2O (R07075, EC 1.14.14.-). Catalysed by cytochrome P450 family 2 subfamily E1: CYP2E1.
- Bromobenzene => Bromobenzene-2,3-oxide. Bromobenzene + NADPH + Oxygen + H+ <=> Bromobenzene-2,3-oxide + NADP+ + H2O (R07068, EC 1.14.14.-). Catalysed by cytochrome P450 family 2 subfamily E1: CYP2E1.
- Bromobenzene-2,3-oxide => 2,3-Dihydro-2-S-glutathionyl-3-hydroxy bromobenzene. Bromobenzene-2,3-oxide + Glutathione <=> 2,3-Dihydro-2-S-glutathionyl-3-hydroxy bromobenzene (R07070, EC 2.5.1.18). Catalysed by glutathione S-transferase: MGST1, MGST2, MGST3, 101430257, 101430967, 101432311, GSTO1, GSTO2, GSTM3, 101437898, 101438498, 101440630, 101441352, 101442377, 101443282, 101443718, 101443729, GSTT2B; prostaglandin-H2 D-isomerase / glutathione transferase: HPGDS; glutathione S-transferase kappa 1: GSTK1; glutathione S-transferase P: 101436889, 101437314.
- Bromobenzene-2,3-oxide => Bromobenzene-2,3-dihydrodiol. Bromobenzene-2,3-oxide + H2O <=> Bromobenzene-2,3-dihydrodiol (R07072, EC 3.3.2.9). Catalysed by microsomal epoxide hydrolase: EPHX1.
- Benzo[a]pyrene => Benzo[a]pyrene-4,5-oxide + Benzo[a]pyrene-9,10-oxide + Benzo[a]pyrene-7,8-oxide. Benzo[a]pyrene + NADPH + Oxygen + H+ <=> Benzo[a]pyrene-9,10-oxide + NADP+ + H2O (R07079, EC 1.14.14.1). Catalysed by cytochrome P450 family 1 subfamily A1: CYP1A1; cytochrome P450 family 1 subfamily B1: CYP1B1 (101414120).
- Benzo[a]pyrene-7,8-oxide => Benzo[a]pyrene-7,8-dihydrodiol. Benzo[a]pyrene-7,8-oxide + H2O <=> Benzo[a]pyrene-7,8-dihydrodiol (R07082, EC 3.3.2.9). Catalysed by microsomal epoxide hydrolase: EPHX1.
- Benzo[a]pyrene-7,8-dihydrodiol => 7,8-Dihydro-7-hydroxy-8-S-glutathionyl-benzo[a]pyrene. Benzo[a]pyrene-7,8-dihydrodiol + Glutathione <=> 7,8-Dihydro-7-hydroxy-8-S-glutathionyl-benzo[a]pyrene + H2O (R07084, EC 2.5.1.18). Catalysed by glutathione S-transferase: MGST1, MGST2, MGST3, 101430257, 101430967, 101432311, GSTO1, GSTO2, GSTM3, 101437898, 101438498, 101440630, 101441352, 101442377, 101443282, 101443718, 101443729, GSTT2B; prostaglandin-H2 D-isomerase / glutathione transferase: HPGDS; glutathione S-transferase kappa 1: GSTK1; glutathione S-transferase P: 101436889, 101437314.
- Benzo[a]pyrene-7,8-dihydrodiol => Benzo[a]pyrene-7,8-dihydrodiol-9,10-oxide. Benzo[a]pyrene-7,8-dihydrodiol + NADPH + Oxygen + H+ <=> Benzo[a]pyrene-7,8-dihydrodiol-9,10-oxide + NADP+ + H2O (R07085, EC 1.14.14.1). Catalysed by cytochrome P450 family 1 subfamily A1: CYP1A1; cytochrome P450 family 1 subfamily B1: CYP1B1.
- 9-Hydroxybenzo[a]pyrene => 9-Hydroxybenzo[a]pyrene-4,5-oxide. 9-Hydroxybenzo[a]pyrene + NADPH + Oxygen + H+ <=> 9-Hydroxybenzo[a]pyrene-4,5-oxide + NADP+ + H2O (R07087, EC 1.14.14.1). Catalysed by cytochrome P450 family 1 subfamily A1: CYP1A1; cytochrome P450 family 1 subfamily B1: CYP1B1.
- Benzo[a]pyrene-4,5-oxide => 4,5-Dihydro-4-hydroxy-5-S-glutathionyl-benzo[a]pyrene. Benzo[a]pyrene-4,5-oxide + Glutathione <=> 4,5-Dihydro-4-hydroxy-5-S-glutathionyl-benzo[a]pyrene (R07083, EC 2.5.1.18). Catalysed by glutathione S-transferase: MGST1, MGST2, MGST3, 101430257, 101430967, 101432311, GSTO1, GSTO2, GSTM3, 101437898, 101438498, 101440630, 101441352, 101442377, 101443282, 101443718, 101443729, GSTT2B; prostaglandin-H2 D-isomerase / glutathione transferase: HPGDS; glutathione S-transferase kappa 1: GSTK1; glutathione S-transferase P: 101436889, 101437314.
- Benzo[a]pyrene => Benzo[a]pyrene-4,5-oxide + Benzo[a]pyrene-9,10-oxide + Benzo[a]pyrene-7,8-oxide. Benzo[a]pyrene + NADPH + Oxygen + H+ <=> Benzo[a]pyrene-7,8-oxide + NADP+ + H2O (R07080, EC 1.14.14.1). Catalysed by cytochrome P450 family 1 subfamily A1: CYP1A1; cytochrome P450 family 1 subfamily B1: CYP1B1.
- Benzo[a]pyrene => Benzo[a]pyrene-4,5-oxide + Benzo[a]pyrene-9,10-oxide + Benzo[a]pyrene-7,8-oxide. Benzo[a]pyrene + NADPH + Oxygen + H+ <=> Benzo[a]pyrene-4,5-oxide + NADP+ + H2O (R07081, EC 1.14.14.1). Catalysed by cytochrome P450 family 1 subfamily A1: CYP1A1; cytochrome P450 family 1 subfamily B1: CYP1B1.
- 1,1-Dichloroethylene => 2,2-Dichloroacetaldehyde. 1,1-Dichloroethylene + NADPH + Oxygen + H+ <=> 2,2-Dichloroacetaldehyde + NADP+ + H2O (R07088, EC 1.14.14.-). Catalysed by cytochrome P450 family 2 subfamily E1: CYP2E1.
- 2,2-Dichloroacetaldehyde => S-(2,2-Dichloro-1-hydroxy)ethyl glutathione. 2,2-Dichloroacetaldehyde + Glutathione <=> S-(2,2-Dichloro-1-hydroxy)ethyl glutathione (R07091, EC 2.5.1.18). Catalysed by glutathione S-transferase: MGST1, MGST2, MGST3, 101430257, 101430967, 101432311, GSTO1, GSTO2, GSTM3, 101437898, 101438498, 101440630, 101441352, 101442377, 101443282, 101443718, 101443729, GSTT2B; prostaglandin-H2 D-isomerase / glutathione transferase: HPGDS; glutathione S-transferase kappa 1: GSTK1; glutathione S-transferase P: 101436889, 101437314.
- 1,1-Dichloroethylene => 1,1-Dichloroethylene epoxide. 1,1-Dichloroethylene + NADPH + Oxygen + H+ <=> 1,1-Dichloroethylene epoxide + NADP+ + H2O (R07089, EC 1.14.14.-). Catalysed by cytochrome P450 family 2 subfamily E1: CYP2E1.
- 1,1-Dichloroethylene epoxide => 2-(S-Glutathionyl)acetyl chloride. 1,1-Dichloroethylene epoxide + Glutathione <=> 2-(S-Glutathionyl)acetyl chloride + Hydrochloric acid (R07092, EC 2.5.1.18). Catalysed by glutathione S-transferase: MGST1, MGST2, MGST3, 101430257, 101430967, 101432311, GSTO1, GSTO2, GSTM3, 101437898, 101438498, 101440630, 101441352, 101442377, 101443282, 101443718, 101443729, GSTT2B; prostaglandin-H2 D-isomerase / glutathione transferase: HPGDS; glutathione S-transferase kappa 1: GSTK1; glutathione S-transferase P: 101436889, 101437314.
- 2-(S-Glutathionyl)acetyl chloride => 2-(S-Glutathionyl)acetyl glutathione. 2-(S-Glutathionyl)acetyl chloride + Glutathione <=> 2-(S-Glutathionyl)acetyl glutathione + Hydrochloric acid (R07094, EC 2.5.1.18). Catalysed by glutathione S-transferase: MGST1, MGST2, MGST3, 101430257, 101430967, 101432311, GSTO1, GSTO2, GSTM3, 101437898, 101438498, 101440630, 101441352, 101442377, 101443282, 101443718, 101443729, GSTT2B; prostaglandin-H2 D-isomerase / glutathione transferase: HPGDS; glutathione S-transferase kappa 1: GSTK1; glutathione S-transferase P: 101436889, 101437314.
- 1,1-Dichloroethylene => Chloroacetyl chloride. 1,1-Dichloroethylene + NADPH + Oxygen + H+ <=> Chloroacetyl chloride + NADP+ + H2O (R07090, EC 1.14.14.-). Catalysed by cytochrome P450 family 2 subfamily E1: CYP2E1.
- Chloroacetyl chloride => S-(2-Chloroacetyl)glutathione. Chloroacetyl chloride + Glutathione <=> S-(2-Chloroacetyl)glutathione + Hydrochloric acid (R07093, EC 2.5.1.18). Catalysed by glutathione S-transferase: MGST1, MGST2, MGST3, 101430257, 101430967, 101432311, GSTO1, GSTO2, GSTM3, 101437898, 101438498, 101440630, 101441352, 101442377, 101443282, 101443718, 101443729, GSTT2B; prostaglandin-H2 D-isomerase / glutathione transferase: HPGDS; glutathione S-transferase kappa 1: GSTK1; glutathione S-transferase P: 101436889, 101437314.
- Trichloroethene => TCE epoxide. Trichloroethene + NADPH + Oxygen + H+ <=> TCE epoxide + NADP+ + H2O (R07098, EC 1.14.14.1, 1.14.14.-). Catalysed by cytochrome P450 family 1 subfamily A1: CYP1A1; cytochrome P450 family 1 subfamily A2: 101424165, 101426385, 101432104; cytochrome P450 family 2 subfamily E1: CYP2E1.
- Trichloroethene <=> Chloral. Trichloroethene + NADPH + Oxygen + H+ <=> Chloral + NADP+ + H2O (R07099, EC 1.14.14.1, 1.14.14.-). Catalysed by cytochrome P450 family 1 subfamily A1: CYP1A1; cytochrome P450 family 1 subfamily A2: 101424165, 101426385, 101432104; cytochrome P450 family 2 subfamily E1: CYP2E1.
- Chloral hydrate => Trichloroacetate. Chloral hydrate + NAD+ <=> Trichloroacetate + NADH + H+ (R07104, EC 1.2.1.5). Catalysed by aldehyde dehydrogenase (NAD(P)+): ALDH3B1 (101412685), ALDH3B2 (101438477).
- Chloral hydrate => Trichloroethanol. Chloral hydrate + NADH + H+ <=> Trichloroethanol + NAD+ + H2O (R07105, EC 1.1.1.1). Catalysed by S-(hydroxymethyl)glutathione dehydrogenase / alcohol dehydrogenase: ADH5 (101422665); alcohol dehydrogenase 1/7: 101415436, 101419218, 101419653, 101419877, 101420379, 101420754, 101421477, 101421982, 101425981, 101426418, 101429291; alcohol dehydrogenase 4: ADH4 (101422220).
- Trichloroethanol <=> Trichloroethanol glucuronide. Trichloroethanol + UDP-glucuronate <=> Trichloroethanol glucuronide + UDP (R07106, EC 2.4.1.17). Catalysed by glucuronosyltransferase: 101429198, 101429936, 101430379, 101436400, 101437136, 101439015, 101440732.
- Trichloroethanol => Trichloroacetate. Trichloroethanol + 2 NADPH + 2 Oxygen + 2 H+ <=> Trichloroacetate + 2 NADP+ + 3 H2O (R07107, EC 1.14.14.-). Catalysed by cytochrome P450 family 2 subfamily E1: CYP2E1.
- Trichloroethene => S-(1,2-Dichlorovinyl)glutathione. Trichloroethene + Glutathione <=> S-(1,2-Dichlorovinyl)glutathione + Hydrochloric acid (R07100, EC 2.5.1.18). Catalysed by glutathione S-transferase: MGST1, MGST2, MGST3, 101430257, 101430967, 101432311, GSTO1, GSTO2, GSTM3, 101437898, 101438498, 101440630, 101441352, 101442377, 101443282, 101443718, 101443729, GSTT2B; prostaglandin-H2 D-isomerase / glutathione transferase: HPGDS; glutathione S-transferase kappa 1: GSTK1; glutathione S-transferase P: 101436889, 101437314.
- 1,2-Dibromoethane => 2-Bromoacetaldehyde. 1,2-Dibromoethane + NADPH + Oxygen + H+ <=> 2-Bromoacetaldehyde + NADP+ + H2O + Hydrobromic acid (R07112, EC 1.14.14.-). Catalysed by cytochrome P450 family 2 subfamily E1: CYP2E1.
- 2-Bromoacetaldehyde => S-(Formylmethyl)glutathione. 2-Bromoacetaldehyde + Glutathione <=> S-(Formylmethyl)glutathione + Hydrobromic acid (R07116, EC 2.5.1.18). Catalysed by glutathione S-transferase: MGST1, MGST2, MGST3, 101430257, 101430967, 101432311, GSTO1, GSTO2, GSTM3, 101437898, 101438498, 101440630, 101441352, 101442377, 101443282, 101443718, 101443729, GSTT2B; prostaglandin-H2 D-isomerase / glutathione transferase: HPGDS; glutathione S-transferase kappa 1: GSTK1; glutathione S-transferase P: 101436889, 101437314.
- 1,2-Dibromoethane => Glutathione episulfonium ion. 1,2-Dibromoethane + Glutathione + H+ <=> Glutathione episulfonium ion + 2 Hydrobromic acid (R07113, EC 2.5.1.18). Catalysed by glutathione S-transferase: MGST1, MGST2, MGST3, 101430257, 101430967, 101432311, GSTO1, GSTO2, GSTM3, 101437898, 101438498, 101440630, 101441352, 101442377, 101443282, 101443718, 101443729, GSTT2B; prostaglandin-H2 D-isomerase / glutathione transferase: HPGDS; glutathione S-transferase kappa 1: GSTK1; glutathione S-transferase P: 101436889, 101437314.
- Aflatoxin B1 => Aflatoxin M1. Aflatoxin B1 + Oxygen + NADPH + H+ <=> Aflatoxin M1 + H2O + NADP+ (R09405, EC 1.14.14.1). Catalysed by cytochrome P450 family 1 subfamily A2: 101424165, 101426385, 101432104.
- Aflatoxin B1 => Aflatoxin B1-endo-8,9-epoxide. Aflatoxin B1 + Oxygen + NADPH + H+ <=> Aflatoxin B1-endo-8,9-epoxide + H2O + NADP+ (R09407, EC 1.14.14.1). Catalysed by cytochrome P450 family 1 subfamily A2: 101424165, 101426385, 101432104.
- Aflatoxin B1 => Aflatoxin B1-exo-8,9-epoxide. Aflatoxin B1 + Oxygen + NADPH + H+ <=> Aflatoxin B1-exo-8,9-epoxide + H2O + NADP+ (R09408, EC 1.14.14.1). Catalysed by cytochrome P450 family 1 subfamily A2: 101424165, 101426385, 101432104.
- Aflatoxin B1-exo-8,9-epoxide => Aflatoxin B1exo-8,9-epoxide-GSH. Aflatoxin B1-exo-8,9-epoxide + Glutathione <=> Aflatoxin B1exo-8,9-epoxide-GSH (R09409, EC 2.5.1.18). Catalysed by glutathione S-transferase: MGST1, MGST2, MGST3, 101430257, 101430967, 101432311, GSTO1, GSTO2, GSTM3, 101437898, 101438498, 101440630, 101441352, 101442377, 101443282, 101443718, 101443729, GSTT2B; prostaglandin-H2 D-isomerase / glutathione transferase: HPGDS; glutathione S-transferase kappa 1: GSTK1; glutathione S-transferase P: 101436889, 101437314.
- Aflatoxin B1-exo-8,9-epoxide => Aflatoxin B1 diol. Aflatoxin B1-exo-8,9-epoxide + H2O <=> Aflatoxin B1 diol (R09410, EC 3.3.2.9). Catalysed by microsomal epoxide hydrolase: EPHX1.
- Aflatoxin B1 dialdehyde <=> 1,2,3,4-Tetrahydro-alpha,7-dihydroxy-beta-(hydroxymethyl)-9-methoxy-3,4-dioxocyclopenta[c][1]benzopyran-6-propanal (R09412). Catalysed by aflatoxin B1 aldehyde reductase: 101433417.
- 1,2,3,4-Tetrahydro-alpha,7-dihydroxy-beta-(hydroxymethyl)-9-methoxy-3,4-dioxocyclopenta[c][1]benzopyran-6-propanal <=> 6-[2,3-Dihydroxy-1-(hydroxymethyl)propyl]-1,2-dihydro-7-hydroxy-9-methoxy-cyclopenta[c][1]benzopyran-3,4-dione (R09414). Catalysed by aflatoxin B1 aldehyde reductase: 101433417.
- Aflatoxin B1 dialdehyde <=> alpha-(1,2-Dihydroxyethyl)-1,2,3,4-tetrahydro-7-hydroxy-9-methoxy-3,4-dioxocyclopenta[c][1]benzopyran-6-acetaldehyde (R09413). Catalysed by aflatoxin B1 aldehyde reductase: 101433417.
- alpha-(1,2-Dihydroxyethyl)-1,2,3,4-tetrahydro-7-hydroxy-9-methoxy-3,4-dioxocyclopenta[c][1]benzopyran-6-acetaldehyde <=> 6-[2,3-Dihydroxy-1-(hydroxymethyl)propyl]-1,2-dihydro-7-hydroxy-9-methoxy-cyclopenta[c][1]benzopyran-3,4-dione (R09415). Catalysed by aflatoxin B1 aldehyde reductase: 101433417.
- 7,12-Dimethylbenz[a]anthracene => 1a,11b-Dihydro-4,9-dimethylbenz[a]anthra[3,4-b]oxirene. 7,12-Dimethylbenz[a]anthracene + Oxygen + NADPH + H+ <=> 1a,11b-Dihydro-4,9-dimethylbenz[a]anthra[3,4-b]oxirene + H2O + NADP+ (R09416, EC 1.14.14.1). Catalysed by cytochrome P450 family 1 subfamily B1: CYP1B1.
- 1a,11b-Dihydro-4,9-dimethylbenz[a]anthra[3,4-b]oxirene => trans-3,4-Dihydro-3,4-dihydroxy-7,12-dimethylbenz[a]anthracene. 1a,11b-Dihydro-4,9-dimethylbenz[a]anthra[3,4-b]oxirene + H2O <=> trans-3,4-Dihydro-3,4-dihydroxy-7,12-dimethylbenz[a]anthracene (R09417, EC 3.3.2.9). Catalysed by microsomal epoxide hydrolase: EPHX1.
- trans-3,4-Dihydro-3,4-dihydroxy-7,12-dimethylbenz[a]anthracene => (1aalpha,2beta,3alpha,11calpha)-1a,2,3,11c-Tetrahydro-6,11-dimethylbenzo[6,7]phenanthro[3,4-b]oxirene-2,3-diol. trans-3,4-Dihydro-3,4-dihydroxy-7,12-dimethylbenz[a]anthracene + Oxygen + NADPH + H+ <=> (1aalpha,2beta,3alpha,11calpha)-1a,2,3,11c-Tetrahydro-6,11-dimethylbenzo[6,7]phenanthro[3,4-b]oxirene-2,3-diol + H2O + NADP+ (R09418, EC 1.14.14.1). Catalysed by cytochrome P450 family 1 subfamily A1: CYP1A1; cytochrome P450 family 1 subfamily B1: CYP1B1.
- 4-(N-Nitrosomethylamino)-1-(3-pyridyl)-1-butanone => 4-(Methylnitrosamino)-1-(3-pyridyl)-1-butanol. 4-(N-Nitrosomethylamino)-1-(3-pyridyl)-1-butanone + NADPH + H+ <=> 4-(Methylnitrosamino)-1-(3-pyridyl)-1-butanol + NADP+ (R09420, EC 1.1.1.146, 1.1.1.184). Catalysed by carbonyl reductase 1: 101410715; carbonyl reductase 3: 101411585, 101421659; corticosteroid 11-beta-dehydrogenase isozyme 1: HSD11B1 (101438259), HSD11B1L (101441646).
- Links 4-(Methylnitrosamino)-1-(3-pyridyl)-1-butanol and 4-(Methylnitrosamino)-1-(3-pyridyl)-1-butanol glucuronide. 4-(Methylnitrosamino)-1-(3-pyridyl)-1-butanol + UDP-glucuronate <=> 4-(Methylnitrosamino)-1-(3-pyridyl)-1-butanol glucuronide + UDP (R09426, EC 2.4.1.17). Catalysed by glucuronosyltransferase: 101429198, 101429936, 101430379, 101436400, 101437136, 101439015, 101440732.
- Links 4-(Methylnitrosamino)-1-(3-pyridyl)-1-butanol and NNAL-N-glucuronide. 4-(Methylnitrosamino)-1-(3-pyridyl)-1-butanol + UDP-glucuronate <=> NNAL-N-glucuronide + UDP (R09427, EC 2.4.1.17). Catalysed by glucuronosyltransferase: 101429198, 101429936, 101430379, 101436400, 101437136, 101439015, 101440732.
- 4-(N-Nitrosomethylamino)-1-(3-pyridyl)-1-butanone => 4-[(Hydroxymethyl)nitrosoamino]-1-(3-pyridinyl)-1-butanone. 4-(N-Nitrosomethylamino)-1-(3-pyridyl)-1-butanone + Oxygen + NADPH + H+ <=> 4-[(Hydroxymethyl)nitrosoamino]-1-(3-pyridinyl)-1-butanone + H2O + NADP+ (R09421, EC 1.14.14.1, 1.14.14.-). Catalysed by cytochrome P450 family 2 subfamily E1: CYP2E1; cytochrome P450 family 2 subfamily D6: 101415786, 101440010.
- 4-(N-Nitrosomethylamino)-1-(3-pyridyl)-1-butanone => 4-Hydroxy-4-(methylnitrosoamino)-1-(3-pyridinyl)-1-butanone. 4-(N-Nitrosomethylamino)-1-(3-pyridyl)-1-butanone + Oxygen + NADPH + H+ <=> 4-Hydroxy-4-(methylnitrosoamino)-1-(3-pyridinyl)-1-butanone + H2O + NADP+ (R09423, EC 1.14.14.1). Catalysed by cytochrome P450 family 1 subfamily A1: CYP1A1.
- 7-Hydroxymethyl-12-methylbenz[a]anthracene => 7-Hydroxymethyl-12-methylbenz[a]anthracene sulfate. 7-Hydroxymethyl-12-methylbenz[a]anthracene + 3'-Phosphoadenylyl sulfate <=> 7-Hydroxymethyl-12-methylbenz[a]anthracene sulfate + Adenosine 3',5'-bisphosphate (R09444, EC 2.8.2.14). Catalysed by bile-salt sulfotransferase: 101414352, 101416234, 101417110, SULT2A1 (101429367), 101431737, 101440175, 101441775, 101443992, 101444147.
- 7,12-Dimethylbenz[a]anthracene => 7,12-Dimethylbenz[a]anthracene 5,6-oxide. 7,12-Dimethylbenz[a]anthracene + Oxygen + NADPH + H+ <=> 7,12-Dimethylbenz[a]anthracene 5,6-oxide + H2O + NADP+ (R09442, EC 1.14.14.1). Catalysed by cytochrome P450 family 1 subfamily A1: CYP1A1; cytochrome P450 family 1 subfamily B1: CYP1B1.
- 7,12-Dimethylbenz[a]anthracene 5,6-oxide => trans-5,6-Dihydro-5,6-dihydroxy-7,12-dimethylbenz[a]anthracene. 7,12-Dimethylbenz[a]anthracene 5,6-oxide + H2O <=> trans-5,6-Dihydro-5,6-dihydroxy-7,12-dimethylbenz[a]anthracene (R09443, EC 3.3.2.9). Catalysed by microsomal epoxide hydrolase: EPHX1.
